Organism: Carpinus fangiana
Source: MapMan bin assignment (PLAZA 5.0)

Catalytic component (1):
Cfa002044

Regulatory component (1):
Cfa000382

MapMan bin: Cell cycle organisation > cytokinesis > phragmoplast disassembly > Katanin ATP-dependent microtubule severing complex
Identifier: 13.4.4.2
Parent bin: Cell cycle organisation > cytokinesis > phragmoplast disassembly
Child terms with annotated genes: Cell cycle organisation > cytokinesis > phragmoplast disassembly > Katanin ATP-dependent microtubule severing complex > catalytic component (1); Cell cycle organisation > cytokinesis > phragmoplast disassembly > Katanin ATP-dependent microtubule severing complex > regulatory component (1)
